Pathway: Sphingolipid signaling pathway - Oryx dammah (scimitar-horned oryx)
KEGG pathway oda04071
Organism: Oryx dammah (scimitar-horned oryx) (Eukaryotes > Animals > Mammals > Artiodactyla)
Derived from the reference map by orthology, which does not show that the pathway is active here.
Class: Environmental Information Processing > Signal transduction

## Interactions and regulation (reference wiring, genes placed by orthology)
- Key: -> activation, -| inhibition, => induced expression, =| repressed expression, --- binding, -+- dissociation, ..> indirect effect, -/- lost interaction, ... state change.
- TNF -> TNFRSF1A
- TNFRSF1A -> NSMAF; TRADD
- TRADD -> TRAF2
- TRAF2 -> SPHK1/SPHK2 (indirect effect)
- NSMAF -> SMPD2
- Peroxynitrite -> SMPD1 (indirect effect)
- Adenosine -> ADORA1/BDKRB2/OPRD1
- ADORA1/BDKRB2/OPRD1 -> GNAI3/GNAI2/GNAI1
- GNAI3/GNAI2/GNAI1 -> PLCB2 group (PLCB2, PLCB4, PLCB1, PLCB3)
- PLCB2 group -> PRKCE (indirect effect)
- PRKCE -> SPHK1/SPHK2
- FCER1A/MS4A2/FCER1G --- FYN
- FYN -> GAB2
- GAB2 -> PIK3CB group (PIK3CB, PIK3CA, PIK3CD, PIK3R2, PIK3R1, 120856226 [PIK3R1_2_3])
- PIK3CB group -> Phosphatidylinositol-3,4,5-trisphosphate
- Phosphatidylinositol-3,4,5-trisphosphate -> PLD2/PLD1
- PLD2/PLD1 -> SPHK1/SPHK2
- N-Acylsphingosine -> CTSD; MAP3K5; PRKCZ; PPP2CA group (PPP2CA, PPP2CB, PPP2R1A, PPP2R1B, PPP2R2C, PPP2R2B, PPP2R2A, PPP2R3A, PPP2R3C, PPP2R3B, PPP2R5E, PPP2R5D, PPP2R5B, PPP2R5C, PPP2R5A, 120859757 [PPP2R1])
- MAP3K5 -> MAPK10/MAPK9/MAPK8; MAPK12 group (MAPK12, MAPK11, MAPK13, MAPK14)
- MAPK12 group -> BAX (indirect effect)
- MAPK12 group -| AKT2/AKT1/AKT3
- AKT2/AKT1/AKT3 -> BCL2
- BCL2 --- TP53
- MAPK10/MAPK9/MAPK8 -> BAX (indirect effect)
- CTSD -> BID (indirect effect)
- BID -> BAX
- PRKCZ -| AKT2/AKT1/AKT3
- PPP2CA group -| AKT2/AKT1/AKT3; BCL2 (dephosphorylation)
- KNG1 -> ADORA1/BDKRB2/OPRD1
- MAPK1/MAPK3/120882996 [ERK] -> SPHK1/SPHK2
- Sphingosine 1-phosphate -> S1PR1; S1PR2; S1PR3; S1PR4; S1PR5
- S1PR2 -> GNAI3/GNAI2/GNAI1; GNAQ; GNA12/GNA13
- GNAI3/GNAI2/GNAI1 -> HRAS/KRAS/NRAS; PIK3CB group
- HRAS/KRAS/NRAS -> RAF1
- RAF1 -> MAP2K1/MAP2K2/120860906 [MAP2K1] (phosphorylation)
- MAP2K1/MAP2K2/120860906 [MAP2K1] -> MAPK1/MAPK3/120882996 [ERK] (phosphorylation)
- PIK3CB group -> RAC1 group (RAC1, RAC3, 120858556 [RAC2], 120861180 [RAC2])
- Phosphatidylinositol-3,4,5-trisphosphate -> PDPK1
- PDPK1 -> AKT2/AKT1/AKT3
- AKT2/AKT1/AKT3 -> NOS3 (phosphorylation)
- NOS3 -> Nitric oxide
- PLCB2 group -> D-myo-Inositol 1,4,5-trisphosphate; Diacylglycerol
- Diacylglycerol -> PRKCA/PRKCB/PRKCG
- GNAQ -> PLCB2 group
- GNA12/GNA13 -> RHOA
- RHOA -> ROCK1/ROCK2
- ROCK1/ROCK2 -> PTEN; NFKB1/RELA
- S1PR1 -> GNAI3/GNAI2/GNAI1
- S1PR5 -> GNAI3/GNAI2/GNAI1; GNA12/GNA13
- S1PR3 -> GNAI3/GNAI2/GNAI1; GNAQ; GNA12/GNA13
- S1PR4 -> GNAI3/GNAI2/GNAI1; GNA12/GNA13

## Genes
- SPTLC2 (120852663): serine palmitoyltransferase 2 [K00654; EC 2.3.1.50]
- SPTLC1 (120867576): serine palmitoyltransferase 1 [K00654; EC 2.3.1.50]
- SPTLC3 (120869169): serine palmitoyltransferase 3 [K00654; EC 2.3.1.50]
- PIK3CB (120857849): phosphatidylinositol 4,5-bisphosphate 3-kinase catalytic subunit beta isoform [K00922; EC 2.7.1.153]
- PIK3CA (120871400): phosphatidylinositol 4,5-bisphosphate 3-kinase catalytic subunit alpha isoform [K00922; EC 2.7.1.153]
- PIK3CD (120880186): phosphatidylinositol 4,5-bisphosphate 3-kinase catalytic subunit delta isoform isoform X1 [K00922; EC 2.7.1.153]
- PTEN (120873785): phosphatidylinositol-3,4,5-trisphosphate 3-phosphatase and dual-specificity protein phosphatase PTEN [K01110; EC 3.1.3.16, 3.1.3.48, 3.1.3.67]
- PLD2 (120866109): phospholipase D2 isoform X1 [K01115; EC 3.1.4.4]
- PLD1 (120869461): phospholipase D1 isoform X1 [K01115; EC 3.1.4.4]
- CTSD (120874183): cathepsin D [K01379; EC 3.4.23.5]
- ACER2 (120862354): alkaline ceramidase [K01441; EC 3.5.1.23]
- ACER1 (120864879): alkaline ceramidase [K01441; EC 3.5.1.23]
- SGPL1 (120865334): sphinganine-1-phosphate aldolase [K01634; EC 4.1.2.27]
- BAX (120872170): apoptosis regulator BAX isoform X1 [K02159]
- BCL2 (120880862): apoptosis regulator Bcl-2 [K02161]
- NFKB1 (120861869): nuclear factor NF-kappa-B p105 subunit isoform X1 [K02580]
- 120856226: phosphatidylinositol 3-kinase regulatory subunit gamma [K02649]
- PIK3R2 (120864210): phosphatidylinositol 3-kinase regulatory subunit beta isoform X1 [K02649]
- PIK3R1 (120879604): phosphatidylinositol 3-kinase regulatory subunit alpha isoform X1 [K02649]
- PRKCA (120866588): protein kinase C alpha type isoform X1 [K02677; EC 2.7.11.13]
- HRAS (120874214): GTPase HRas isoform X1 [K02833]
- TNF (120870534): tumor necrosis factor [K03156]
- TNFRSF1A (120858711): tumor necrosis factor receptor superfamily member 1A [K03158]
- TRADD (120872773): tumor necrosis factor receptor type 1-associated DEATH domain protein [K03171]
- TRAF2 (120852193): TNF receptor-associated factor 2 isoform X1 [K03173; EC 2.3.2.27]
- 120859757: serine/threonine-protein phosphatase 2A 65 kDa regulatory subunit A alpha isoform-like [K03456]
- PPP2R1A (120871966): serine/threonine-protein phosphatase 2A 65 kDa regulatory subunit A alpha isoform [K03456]
- PPP2R1B (120876226): serine/threonine-protein phosphatase 2A 65 kDa regulatory subunit A beta isoform isoform X1 [K03456]
- KNG1 (120872422): kininogen-1 isoform X1 [K03898]
- BDKRB2 (120875298): B2 bradykinin receptor [K03916]
- OPRD1 (120855140): delta-type opioid receptor [K04213]
- ADORA1 (120879988): adenosine receptor A1 [K04265]
- S1PR1 (120856783): sphingosine 1-phosphate receptor 1 [K04288]
- S1PR3 (120861922): sphingosine 1-phosphate receptor 3 [K04290]
- S1PR2 (120863985): sphingosine 1-phosphate receptor 2 [K04292]
- S1PR4 (120864793): sphingosine 1-phosphate receptor 4 [K04293]
- S1PR5 (120863972): sphingosine 1-phosphate receptor 5 [K04295]
- GNA12 (120882944): guanine nucleotide-binding protein subunit alpha-12 [K04346]
- PPP2R2C (120861553): protein phosphatase 2, regulatory subunit B, gamma isoform X1 [K04354]
- PPP2R2B (120863494): serine/threonine-protein phosphatase 2A 55 kDa regulatory subunit B beta isoform isoform X1 [K04354]
- PPP2R2A (120865981): serine/threonine-protein phosphatase 2A 55 kDa regulatory subunit B alpha isoform isoform X1 [K04354]
- RAF1 (120868108): RAF proto-oncogene serine/threonine-protein kinase isoform X1 [K04366; EC 2.7.11.1]
- MAP2K1 (120852527): dual specificity mitogen-activated protein kinase kinase 1 isoform X1 [K04368; EC 2.7.12.2]
- 120860906: dual specificity mitogen-activated protein kinase kinase 1 isoform X1 [K04368; EC 2.7.12.2]
- MAP2K2 (120864821): dual specificity mitogen-activated protein kinase kinase 2 isoform X1 [K04369; EC 2.7.12.2]
- MAPK1 (120871418): mitogen-activated protein kinase 1 [K04371; EC 2.7.11.24]
- MAPK3 (120876943): mitogen-activated protein kinase 3 [K04371; EC 2.7.11.24]
- 120882996: mitogen-activated protein kinase 1-like [K04371; EC 2.7.11.24]
- PPP2CA (120863659): serine/threonine-protein phosphatase 2A catalytic subunit alpha isoform isoform X1 [K04382; EC 3.1.3.16]
- PPP2CB (120865628): serine/threonine-protein phosphatase 2A catalytic subunit beta isoform [K04382; EC 3.1.3.16]
- RAC1 (120856144): ras-related C3 botulinum toxin substrate 1 [K04392]
- MAP3K5 (120863070): mitogen-activated protein kinase kinase kinase 5 [K04426; EC 2.7.11.25]
- MAPK10 (120861535): mitogen-activated protein kinase 10 isoform X1 [K04440; EC 2.7.11.24]
- MAPK9 (120864358): mitogen-activated protein kinase 9 isoform X1 [K04440; EC 2.7.11.24]
- MAPK8 (120865345): mitogen-activated protein kinase 8 isoform X1 [K04440; EC 2.7.11.24]
- MAPK12 (120857807): mitogen-activated protein kinase 12 [K04441; EC 2.7.11.24]
- MAPK11 (120857808): mitogen-activated protein kinase 11 isoform X1 [K04441; EC 2.7.11.24]
- MAPK13 (120870210): mitogen-activated protein kinase 13 isoform X1 [K04441; EC 2.7.11.24]
- MAPK14 (120870211): mitogen-activated protein kinase 14 isoform X1 [K04441; EC 2.7.11.24]
- TP53 (120866037): cellular tumor antigen p53 isoform X1 [K04451]
- AKT2 (120872394): RAC-beta serine/threonine-protein kinase isoform X1 [K04456; EC 2.7.11.1]
- AKT1 (120875130): RAC-alpha serine/threonine-protein kinase [K04456; EC 2.7.11.1]
- AKT3 (120880303): RAC-gamma serine/threonine-protein kinase isoform X1 [K04456; EC 2.7.11.1]
- RHOA (120868267): transforming protein RhoA [K04513]
- ROCK1 (120881120): rho-associated protein kinase 1 [K04514; EC 2.7.11.39]
- GNAI3 (120856729): guanine nucleotide-binding protein G(i) subunit alpha-3 [K04630]
- GNAI2 (120868293): guanine nucleotide-binding protein G(i) subunit alpha-2 [K04630]
- GNAI1 (120878127): guanine nucleotide-binding protein G(i) subunit alpha-1 [K04630]
- GNAQ (120875860): guanine nucleotide-binding protein G(q) subunit alpha [K04634]
- GNA13 (120866595): guanine nucleotide-binding protein subunit alpha-13 [K04639]
- CERS1 (120864284): sphingoid base N-stearoyltransferase [K04710; EC 2.3.1.299]
- DEGS2 (120875202): sphingolipid delta(4)-desaturase/C4-monooxygenase DES2 isoform X1 [K04712; EC 1.14.19.17, 1.14.18.5]
- DEGS1 (120880367): sphingolipid delta(4)-desaturase DES1 [K04712; EC 1.14.19.17, 1.14.18.5]
- SGMS2 (120861745): phosphatidylcholine:ceramide cholinephosphotransferase 2 [K04714; EC 2.7.8.27, 2.7.8.48, 3.1.4.62]
- SGMS1 (120873778): phosphatidylcholine:ceramide cholinephosphotransferase 1 [K04714; EC 2.7.8.27, 2.7.8.48, 3.1.4.62]
- SGPP1 (120852820): sphingosine-1-phosphate phosphatase 1 [K04716; EC 3.1.3.114]
- SGPP2 (120854472): sphingosine-1-phosphate phosphotase 2 [K04717; EC 3.1.3.114]
- SPHK1 (120866745): sphingosine kinase 1 isoform X1 [K04718; EC 2.7.1.91]
- SPHK2 (120872180): sphingosine kinase 2 isoform X1 [K04718; EC 2.7.1.91]
- BID (120857832): BH3 interacting domain death agonist [K04726]
- RELA (120874649): transcription factor p65 [K04735]
- ABCC1 (120875192): multidrug resistance-associated protein 1 isoform X1 [K05665; EC 7.6.2.3]
- FYN (120862488): tyrosine-protein kinase Fyn isoform X1 [K05703; EC 2.7.10.2]
- PLCB2 (120853216): 1-phosphatidylinositol 4,5-bisphosphate phosphodiesterase beta-2 isoform X1 [K05858; EC 3.1.4.11]
- PLCB4 (120869193): 1-phosphatidylinositol 4,5-bisphosphate phosphodiesterase beta-4 isoform X1 [K05858; EC 3.1.4.11]
- PLCB1 (120869195): 1-phosphatidylinositol 4,5-bisphosphate phosphodiesterase beta-1 isoform X1 [K05858; EC 3.1.4.11]
- PLCB3 (120874626): 1-phosphatidylinositol 4,5-bisphosphate phosphodiesterase beta-3 [K05858; EC 3.1.4.11]
- PDPK1 (120873714): 3-phosphoinositide-dependent protein kinase 1 [K06276; EC 2.7.11.1]
- KRAS (120858492): GTPase KRas isoform X1 [K07827]
- NRAS (120856043): GTPase NRas [K07828]
- 120858556: ras-related C3 botulinum toxin substrate 2 [K07860]
- 120861180: ras-related C3 botulinum toxin substrate 2 [K07860]
- RAC3 (120866883): ras-related C3 botulinum toxin substrate 3 isoform X1 [K07861]
- FCER1G (120855545): high affinity immunoglobulin epsilon receptor subunit gamma [K07983]
- FCER1A (120855608): high affinity immunoglobulin epsilon receptor subunit alpha [K08089]
- MS4A2 (120877133): high affinity immunoglobulin epsilon receptor subunit beta [K08090]
- GAB2 (120874270): GRB2-associated-binding protein 2 [K08091]
- PPP2R3A (120857518): serine/threonine-protein phosphatase 2A regulatory subunit B'' subunit alpha isoform X1 [K11583]
- PPP2R3C (120875088): serine/threonine-protein phosphatase 2A regulatory subunit B'' subunit gamma isoform X1 [K11583]
- PPP2R3B (120882431): serine/threonine-protein phosphatase 2A regulatory subunit B'' subunit beta [K11583]
- PPP2R5E (120852839): serine/threonine-protein phosphatase 2A 56 kDa regulatory subunit epsilon isoform [K11584]
- PPP2R5D (120870107): serine/threonine-protein phosphatase 2A 56 kDa regulatory subunit delta isoform [K11584]
- PPP2R5B (120874655): serine/threonine-protein phosphatase 2A 56 kDa regulatory subunit beta isoform isoform X1 [K11584]
- PPP2R5C (120875176): serine/threonine-protein phosphatase 2A 56 kDa regulatory subunit gamma isoform isoform X1 [K11584]
- PPP2R5A (120880045): serine/threonine-protein phosphatase 2A 56 kDa regulatory subunit alpha isoform isoform X1 [K11584]
- ASAH1 (120865766): acid ceramidase [K12348; EC 3.5.1.23]
- ASAH2 (120873777): neutral ceramidase [K12349; EC 3.5.1.23]
- SMPD1 (120876551): sphingomyelin phosphodiesterase [K12350; EC 3.1.4.12]
- SMPD2 (120862518): sphingomyelin phosphodiesterase 2 [K12351; EC 3.1.4.12]
- NOS3 (120877875): nitric oxide synthase, endothelial [K13242; EC 1.14.13.39]
- ROCK2 (120851858): rho-associated protein kinase 2 isoform X1 [K17388; EC 2.7.11.39]
- PRKCE (120851733): protein kinase C epsilon type isoform X1 [K18050; EC 2.7.11.13]
- PRKCZ (120880614): protein kinase C zeta type isoform X1 [K18952; EC 2.7.11.13]
- NSMAF (120878599): factor associated with neutral sphingomyelinase activation [K18953]
- PRKCB (120876193): protein kinase C beta type isoform X1 [K19662; EC 2.7.11.13]
- PRKCG (120871941): protein kinase C gamma type [K19663; EC 2.7.11.13]
- CERS6 (120854885): sphingoid base N-palmitoyltransferase [K23727; EC 2.3.1.291]
- CERS5 (120858190): sphingoid base N-palmitoyltransferase [K23727; EC 2.3.1.291]
- CERS2 (120855907): very-long-chain ceramide synthase [K24621; EC 2.3.1.297]
- CERS4 (120863889): very-long-chain ceramide synthase [K24621; EC 2.3.1.297]
- CERS3 (120875266): very-long-chain ceramide synthase / ultra-long-chain ceramide synthase [K24622; EC 2.3.1.297, 2.3.1.298]
- SPTSSB (120869029): serine palmitoyltransferase small subunit [K26384]
- SPTSSA (120875099): serine palmitoyltransferase small subunit [K26384]
